A KEGG organism pathway
Organism: Desulfolithobacter dissulfuricans (Prokaryotes > Bacteria > Thermodesulfobacteriota > Desulfolithobacter)
Genes are placed on KEGG's reference pathway by orthology. The organism may not use every step.

Reactions:
  3-Cyano-L-alanine => gamma-Glutamyl-beta-cyanoalanine. 3-Cyano-L-alanine + L-Glutamate <=> gamma-Glutamyl-beta-cyanoalanine + H2O (R03970, EC 2.3.2.2). Catalysed by gamma-glutamyltranspeptidase / glutathione hydrolase: ggt (GF1_08450).
  3-Aminopropiononitrile => gamma-Glutamyl-beta-aminopropiononitrile. 3-Aminopropiononitrile + L-Glutamate <=> gamma-Glutamyl-beta-aminopropiononitrile + H2O (R03971, EC 2.3.2.2). Catalysed by gamma-glutamyltranspeptidase / glutathione hydrolase: ggt.
  Glycine <=> L-Serine. 5,10-Methylenetetrahydrofolate + Glycine + H2O <=> Tetrahydrofolate + L-Serine (R00945, EC 2.1.2.1). Catalysed by glycine hydroxymethyltransferase: GF1_10340.

The pathway described above: Cyanoamino acid metabolism - Desulfolithobacter dissulfuricans
KEGG pathway ddu00460
Class: Metabolism > Metabolism of other amino acids
